Fatty acid biosynthesis in Vidua macroura

Class: Lipid metabolism. Proteins placed by automatic annotation (unreviewed entries).

Member: 3-hydroxyacyl-[acyl-carrier-protein] dehydratase (EC 4.2.1.59); 3-oxoacyl-[acyl-carrier-protein] reductase (EC 1.1.1.100); beta-ketoacyl-[acyl-carrier-protein] synthase I (EC 2.3.1.41); [acyl-carrier-protein] S-malonyltransferase (EC 2.3.1.39); enoyl-[acyl-carrier-protein] reductase (NADPH, Re-specific) (EC 1.3.1.39); enoyl-[acyl-carrier-protein] reductase (EC 1.3.1.104); [acyl-carrier-protein] S-acetyltransferase (EC 2.3.1.38); oleoyl-[acyl-carrier-protein] hydrolase (EC 3.1.2.14). Genes: Fasn (VIDMAC_R14243, A0A852E3Y6)
  a (3R)-hydroxyacyl-[ACP] = a (2E)-enoyl-[ACP] + H2O [RHEA:13097]
  (3R)-hydroxydecanoyl-[ACP] = (2E)-decenoyl-[ACP] + H2O [RHEA:41860]
  a (3R)-hydroxyacyl-[ACP] + NADP(+) = a 3-oxoacyl-[ACP] + NADPH + H(+) [RHEA:17397]
  a fatty acyl-[ACP] + malonyl-[ACP] + H(+) = a 3-oxoacyl-[ACP] + holo-[ACP] + CO2 [RHEA:22836]
  holo-[ACP] + malonyl-CoA = malonyl-[ACP] + CoA [RHEA:41792]
  hexanoyl-[ACP] + malonyl-[ACP] + H(+) = 3-oxooctanoyl-[ACP] + holo-[ACP] + CO2 [RHEA:41836]
  tetradecanoyl-[ACP] + malonyl-[ACP] + H(+) = 3-oxohexadecanoyl-[ACP] + holo-[ACP] + CO2 [RHEA:41900]
  octanoyl-[ACP] + malonyl-[ACP] + H(+) = 3-oxodecanoyl-[ACP] + holo-[ACP] + CO2 [RHEA:41852]
  decanoyl-[ACP] + malonyl-[ACP] + H(+) = 3-oxododecanoyl-[ACP] + holo-[ACP] + CO2 [RHEA:41868]
  dodecanoyl-[ACP] + malonyl-[ACP] + H(+) = 3-oxotetradecanoyl-[ACP] + holo-[ACP] + CO2 [RHEA:41884]
  butanoyl-[ACP] + malonyl-[ACP] + H(+) = 3-oxohexanoyl-[ACP] + holo-[ACP] + CO2 [RHEA:41820]
  a 2,3-saturated acyl-[ACP] + NADP(+) = a (2E)-enoyl-[ACP] + NADPH + H(+) [RHEA:22564]
  (3R)-hydroxyhexadecanoyl-[ACP] = (2E)-hexadecenoyl-[ACP] + H2O [RHEA:41908]
  3-oxooctanoyl-[ACP] + NADPH + H(+) = (3R)-hydroxyoctanoyl-[ACP] + NADP(+) [RHEA:41840]
  (3R)-hydroxytetradecanoyl-[ACP] = (2E)-tetradecenoyl-[ACP] + H2O [RHEA:41892]
  (3R)-hydroxyhexanoyl-[ACP] = (2E)-hexenoyl-[ACP] + H2O [RHEA:41828]
  3-oxodecanoyl-[ACP] + NADPH + H(+) = (3R)-hydroxydecanoyl-[ACP] + NADP(+) [RHEA:41856]
  (3R)-hydroxybutanoyl-[ACP] = (2E)-butenoyl-[ACP] + H2O [RHEA:41808]
  3-oxohexanoyl-[ACP] + NADPH + H(+) = (3R)-hydroxyhexanoyl-[ACP] + NADP(+) [RHEA:41824]
  hexadecanoyl-[ACP] + malonyl-[ACP] + H(+) = 3-oxooctadecanoyl-[ACP] + holo-[ACP] + CO2 [RHEA:41916]
  (3R)-hydroxyoctanoyl-[ACP] = (2E)-octenoyl-[ACP] + H2O [RHEA:41844]
  3-oxobutanoyl-[ACP] + NADPH + H(+) = (3R)-hydroxybutanoyl-[ACP] + NADP(+) [RHEA:41804]
  (3R)-hydroxydodecanoyl-[ACP] = (2E)-dodecenoyl-[ACP] + H2O [RHEA:41876]
  3-oxohexadecanoyl-[ACP] + NADPH + H(+) = (3R)-hydroxyhexadecanoyl-[ACP] + NADP(+) [RHEA:41904]
  (2E)-butenoyl-[ACP] + NADPH + H(+) = butanoyl-[ACP] + NADP(+) [RHEA:41812]
  (2E)-tetradecenoyl-[ACP] + NADPH + H(+) = tetradecanoyl-[ACP] + NADP(+) [RHEA:41896]
  (2E)-octadecenoyl-[ACP] + NADPH + H(+) = octadecanoyl-[ACP] + NADP(+) [RHEA:41928]
  (2E)-hexenoyl-[ACP] + NADPH + H(+) = hexanoyl-[ACP] + NADP(+) [RHEA:41832]
  (2E)-hexadecenoyl-[ACP] + NADPH + H(+) = hexadecanoyl-[ACP] + NADP(+) [RHEA:41912]
  holo-[ACP] + acetyl-CoA = acetyl-[ACP] + CoA [RHEA:41788]
  3-oxooctadecanoyl-[ACP] + NADPH + H(+) = (3R)-hydroxyoctadecanoyl-[ACP] + NADP(+) [RHEA:41920]
  tetradecanoyl-[ACP] + H2O = tetradecanoate + holo-[ACP] + H(+) [RHEA:30123]
  (2E)-octenoyl-[ACP] + NADPH + H(+) = octanoyl-[ACP] + NADP(+) [RHEA:41848]
  (3R)-hydroxyoctadecanoyl-[ACP] = (2E)-octadecenoyl-[ACP] + H2O [RHEA:41924]
  acetyl-[ACP] + malonyl-[ACP] + H(+) = 3-oxobutanoyl-[ACP] + holo-[ACP] + CO2 [RHEA:41800]
  3-oxotetradecanoyl-[ACP] + NADPH + H(+) = (3R)-hydroxytetradecanoyl-[ACP] + NADP(+) [RHEA:41888]
  (2E)-decenoyl-[ACP] + NADPH + H(+) = decanoyl-[ACP] + NADP(+) [RHEA:41864]
  (2E)-dodecenoyl-[ACP] + NADPH + H(+) = dodecanoyl-[ACP] + NADP(+) [RHEA:41880]
  hexadecanoyl-[ACP] + H2O = hexadecanoate + holo-[ACP] + H(+) [RHEA:41932]
  3-oxododecanoyl-[ACP] + NADPH + H(+) = (3R)-hydroxydodecanoyl-[ACP] + NADP(+) [RHEA:41872]
Member: [acyl-carrier-protein] S-malonyltransferase (EC 2.3.1.39). Genes: Aft91 (VIDMAC_R03558, A0A852DY67), Mcat (VIDMAC_R10697, A0A852EDU0)
  holo-[ACP] + malonyl-CoA = malonyl-[ACP] + CoA [RHEA:41792]
Member: very-long-chain (3R)-3-hydroxyacyl-CoA dehydratase (EC 4.2.1.134). Genes: Hacd2 (VIDMAC_R00596, A0A852DWC5), Hacd1 (VIDMAC_R00911, A0A852E3R2), Hacd3 (VIDMAC_R07231, A0A852EJZ6), Hacd4 (VIDMAC_R02427, A0A852EMF9)
  a very-long-chain (3R)-3-hydroxyacyl-CoA = a very-long-chain (2E)-enoyl-CoA + H2O [RHEA:45812]
  (3R)-hydroxyhexadecanoyl-CoA = (2E)-hexadecenoyl-CoA + H2O [RHEA:39159]
